EMBL GEMs Planctomicrobium piriforme DSM 26348: Cell Envelope Biosynthesis
Organism: Planctomicrobium piriforme DSM 26348
113 reactions and 37 genes.
The model file names no subsystems; reactions are grouped by the subsystem or pathway that their identifiers have in BiGG, VMH, KEGG or MetaCyc, so a group may be only a fragment of its pathway.

1. 3-oxoacyl-[acyl-carrier-protein] reductase (n-C4:0), EC 1.1.1.100
   Acetoacetyl-ACP + H+ + NADPH <=> (3R)-3-Hydroxyacyl-[acyl-carrier protein] + NADP+  (cytosol)
   Genes: WP_092049241.1 or WP_092050548.1 or WP_092052127.1 or WP_092052948.1

2. 3-hydroxyacyl-[acyl-carrier-protein] dehydratase (n-C4:0), EC 4.2.1.58
   (3R)-3-Hydroxyacyl-[acyl-carrier protein] => But-2-enoyl-[acyl-carrier protein] + H2O  (cytosol)
   Genes: WP_092049237.1 or WP_092050074.1 or WP_092050177.1

3. Enoyl-[acyl-carrier-protein] reductase (NADH) (n-C4:0), EC 2.3.1.-
   But-2-enoyl-[acyl-carrier protein] + H+ + NADH => Butyryl-ACP (n-C4:0ACP) + NAD+  (cytosol)
   Genes: WP_092047982.1 or WP_092053284.1

4. 3-oxoacyl-[acyl-carrier-protein] synthase (n-C6:0), EC 2.3.1.86
   Butyryl-ACP (n-C4:0ACP) + H+ + Malonyl-[acyl-carrier protein] => 3-Oxohexanoyl-[acyl-carrier protein] + Acyl carrier protein + CO2  (cytosol)
   Genes: WP_092050352.1 or WP_092053702.1

5. 3-oxoacyl-[acyl-carrier-protein] reductase (n-C6:0), EC 2.3.1.86
   3-Oxohexanoyl-[acyl-carrier protein] + H+ + NADPH <=> (R)-3-Hydroxyhexanoyl-[acyl-carrier protein] + NADP+  (cytosol)
   Genes: WP_092049241.1 or WP_092050548.1 or WP_092052127.1 or WP_092052948.1

6. 3-hydroxyacyl-[acyl-carrier-protein] dehydratase (n-C6:0), EC 4.2.1.59
   (R)-3-Hydroxyhexanoyl-[acyl-carrier protein] => H2O + Trans-Hex-2-enoyl-[acyl-carrier protein]  (cytosol)
   Genes: WP_092049237.1 or WP_092050074.1 or WP_092050177.1

7. Enoyl-[acyl-carrier-protein] reductase (NADH) (n-C6:0), EC 2.3.1.-
   H+ + NADH + Trans-Hex-2-enoyl-[acyl-carrier protein] => Hexanoyl-ACP (n-C6:0ACP) + NAD+  (cytosol)
   Genes: WP_092047982.1 or WP_092053284.1

8. 3-oxoacyl-[acyl-carrier-protein] synthase (n-C8:0), EC 2.3.1.86
   H+ + Hexanoyl-ACP (n-C6:0ACP) + Malonyl-[acyl-carrier protein] => 3-Oxooctanoyl-[acyl-carrier protein] + Acyl carrier protein + CO2  (cytosol)
   Genes: WP_092050352.1 or WP_092053702.1

9. 3-oxoacyl-[acyl-carrier-protein] reductase (n-C8:0), EC 2.3.1.86
   3-Oxooctanoyl-[acyl-carrier protein] + H+ + NADPH <=> (R)-3-Hydroxyoctanoyl-[acyl-carrier protein] + NADP+  (cytosol)
   Genes: WP_092049241.1 or WP_092050548.1 or WP_092052127.1 or WP_092052948.1

10. 3-hydroxyacyl-[acyl-carrier-protein] dehydratase (n-C8:0), EC 4.2.1.59
   (R)-3-Hydroxyoctanoyl-[acyl-carrier protein] => H2O + Trans-Oct-2-enoyl-[acyl-carrier protein]  (cytosol)
   Genes: WP_092049237.1 or WP_092050074.1 or WP_092050177.1

11. Enoyl-[acyl-carrier-protein] reductase (NADH) (n-C8:0), EC 2.3.1.-
   H+ + NADH + Trans-Oct-2-enoyl-[acyl-carrier protein] => NAD+ + Octanoyl-ACP (n-C8:0ACP)  (cytosol)
   Genes: WP_092047982.1 or WP_092053284.1

12. 3-oxoacyl-[acyl-carrier-protein] synthase (n-C10:0), EC 2.3.1.86
   H+ + Malonyl-[acyl-carrier protein] + Octanoyl-ACP (n-C8:0ACP) => 3-Oxodecanoyl-[acyl-carrier protein] + Acyl carrier protein + CO2  (cytosol)
   Genes: WP_092050352.1 or WP_092053702.1

13. 3-oxoacyl-[acyl-carrier-protein] reductase (n-C10:0), EC 2.3.1.86
   3-Oxodecanoyl-[acyl-carrier protein] + H+ + NADPH <=> (R)-3-Hydroxydecanoyl-[acyl-carrier protein] + NADP+  (cytosol)
   Genes: WP_092049241.1 or WP_092050548.1 or WP_092052127.1 or WP_092052948.1

14. 3-hydroxyacyl-[acyl-carrier-protein] dehydratase (n-C10:0), EC 4.2.1.59
   (R)-3-Hydroxydecanoyl-[acyl-carrier protein] => H2O + Trans-Dec-2-enoyl-[acyl-carrier protein]  (cytosol)
   Genes: WP_092049237.1 or WP_092050074.1 or WP_092050177.1

15. Enoyl-[acyl-carrier-protein] reductase (NADH) (n-C10:0), EC 2.3.1.-
   H+ + NADH + Trans-Dec-2-enoyl-[acyl-carrier protein] => Decanoyl-ACP (n-C10:0ACP) + NAD+  (cytosol)
   Genes: WP_092047982.1 or WP_092053284.1

16. 3-oxoacyl-[acyl-carrier-protein] synthase (n-C12:0), EC 2.3.1.86
   Decanoyl-ACP (n-C10:0ACP) + H+ + Malonyl-[acyl-carrier protein] => 3-Oxododecanoyl-[acyl-carrier protein] + Acyl carrier protein + CO2  (cytosol)
   Genes: WP_092050352.1 or WP_092053702.1

17. 3-oxoacyl-[acyl-carrier-protein] reductase (n-C12:0), EC 2.3.1.86
   3-Oxododecanoyl-[acyl-carrier protein] + H+ + NADPH <=> (R)-3-Hydroxydodecanoyl-[acyl-carrier protein] + NADP+  (cytosol)
   Genes: WP_092049241.1 or WP_092050548.1 or WP_092052127.1 or WP_092052948.1

18. 3-hydroxyacyl-[acyl-carrier-protein] dehydratase (n-C12:0), EC 4.2.1.59
   (R)-3-Hydroxydodecanoyl-[acyl-carrier protein] => H2O + Trans-Dodec-2-enoyl-[acyl-carrier protein]  (cytosol)
   Genes: WP_092049237.1 or WP_092050074.1 or WP_092050177.1

19. Enoyl-[acyl-carrier-protein] reductase (NADH) (n-C12:0), EC 2.3.1.-
   H+ + NADH + Trans-Dodec-2-enoyl-[acyl-carrier protein] => Dodecanoyl-ACP (n-C12:0ACP) + NAD+  (cytosol)
   Genes: WP_092047982.1 or WP_092053284.1

20. 3-oxoacyl-[acyl-carrier-protein] synthase (n-C14:0), EC 2.3.1.86
   Dodecanoyl-ACP (n-C12:0ACP) + H+ + Malonyl-[acyl-carrier protein] => 3-Oxotetradecanoyl-[acyl-carrier protein] + Acyl carrier protein + CO2  (cytosol)
   Genes: WP_092050352.1 or WP_092053702.1

21. 3-oxoacyl-[acyl-carrier-protein] reductase (n-C14:0), EC 2.3.1.86
   3-Oxotetradecanoyl-[acyl-carrier protein] + H+ + NADPH <=> (R)-3-Hydroxytetradecanoyl-[acyl-carrier protein] + NADP+  (cytosol)
   Genes: WP_092049241.1 or WP_092050548.1 or WP_092052127.1 or WP_092052948.1

22. 3-hydroxyacyl-[acyl-carrier-protein] dehydratase (n-C14:0), EC 4.2.1.59
   (R)-3-Hydroxytetradecanoyl-[acyl-carrier protein] => H2O + Trans-Tetradec-2-enoyl-[acyl-carrier protein]  (cytosol)
   Genes: WP_092049237.1 or WP_092050074.1 or WP_092050177.1

23. Enoyl-[acyl-carrier-protein] reductase (NADH) (n-C14:0), EC 2.3.1.-
   H+ + NADH + Trans-Tetradec-2-enoyl-[acyl-carrier protein] => Myristoyl-ACP (n-C14:0ACP) + NAD+  (cytosol)
   Genes: WP_092047982.1 or WP_092053284.1

24. 3-oxoacyl-[acyl-carrier-protein] synthase (n-C16:0), EC 2.3.1.86
   H+ + Malonyl-[acyl-carrier protein] + Myristoyl-ACP (n-C14:0ACP) => 3-Oxohexadecanoyl-[acyl-carrier protein] + Acyl carrier protein + CO2  (cytosol)
   Genes: WP_092050352.1 or WP_092053702.1

25. 3-oxoacyl-[acyl-carrier-protein] reductase (n-C16:0), EC 2.3.1.86
   3-Oxohexadecanoyl-[acyl-carrier protein] + H+ + NADPH <=> R-3-hydroxypalmitoyl-[acyl-carrier protein] + NADP+  (cytosol)
   Genes: WP_092049241.1 or WP_092050548.1 or WP_092052127.1 or WP_092052948.1

26. 3-hydroxyacyl-[acyl-carrier-protein] dehydratase (n-C16:0), EC 4.2.1.59
   R-3-hydroxypalmitoyl-[acyl-carrier protein] => H2O + Trans-Hexadec-2-enoyl-[acyl-carrier protein]  (cytosol)
   Genes: WP_092049237.1 or WP_092050074.1 or WP_092050177.1

27. Enoyl-[acyl-carrier-protein] reductase (NADH) (n-C16:0), EC 1.3.1.9
   H+ + NADH + Trans-Hexadec-2-enoyl-[acyl-carrier protein] => NAD+ + Palmitoyl-ACP (n-C16:0ACP)  (cytosol)
   Genes: WP_092047982.1 or WP_092053284.1

28. 3-oxoacyl-[acyl-carrier-protein] synthase (n-C18:0), EC 2.3.1.41
   H+ + Malonyl-[acyl-carrier protein] + Palmitoyl-ACP (n-C16:0ACP) => 3-Oxooctadecanoyl-[acyl-carrier protein] + Acyl carrier protein + CO2  (cytosol)
   Genes: WP_092050352.1 or WP_092053702.1

29. 3-oxoacyl-[acyl-carrier-protein] reductase (n-C18:0), EC 1.1.1.100
   3-Oxooctadecanoyl-[acyl-carrier protein] + H+ + NADPH <=> (R)-3-Hydroxyoctadecanoyl-[acyl-carrier protein] + NADP+  (cytosol)
   Genes: WP_092049241.1 or WP_092050548.1 or WP_092052127.1 or WP_092052948.1

30. 3-hydroxyacyl-[acyl-carrier-protein] dehydratase (n-C18:0), EC 4.2.1.61
   (R)-3-Hydroxyoctadecanoyl-[acyl-carrier protein] => H2O + Trans-octadec-2-enoyl-[acyl-carrier protein]  (cytosol)
   Genes: WP_092049237.1 or WP_092050074.1 or WP_092050177.1

31. Enoyl-[acyl-carrier-protein] reductase (NADH) (n-C18:0), EC 1.3.1.9
   H+ + NADH + Trans-octadec-2-enoyl-[acyl-carrier protein] => NAD+ + Octadecanoyl-ACP (n-C18:0ACP)  (cytosol)
   Genes: WP_092047982.1 or WP_092053284.1

32. Enoyl-[acyl-carrier-protein] reductase (NADPH) (n-C18:0), EC 1.3.1.10
   H+ + NADPH + Trans-octadec-2-enoyl-[acyl-carrier protein] => NADP+ + Octadecanoyl-ACP (n-C18:0ACP)  (cytosol)
   Genes: WP_092053284.1

33. Acyl-[acyl-carrier-protein] synthetase (n-C14:0), EC 6.2.1.20
   Acyl carrier protein + ATP + Tetradecanoate (n-C14:0) => AMP + Myristoyl-ACP (n-C14:0ACP) + Diphosphate  (cytosol)
   Genes: WP_092051535.1

34. Acyl-[acyl-carrier-protein] synthetase  (n-C14:1), EC 6.2.1.20
   Acyl carrier protein + ATP + Tetradecenoate (n-C14:1) => AMP + Diphosphate + Cis-tetradec-7-enoyl-[acyl-carrier protein] (n-C14:1)  (cytosol)
   Genes: WP_092051535.1

35. 3-oxoacyl-[acyl-carrier-protein] synthase (n-C16:1), EC 2.3.1.41
   H+ + Malonyl-[acyl-carrier protein] + Cis-tetradec-7-enoyl-[acyl-carrier protein] (n-C14:1) => 3-oxo-cis-palm-9-eoyl-[acyl-carrier protein] + Acyl carrier protein + CO2  (cytosol)
   Genes: WP_092050352.1 or WP_092053702.1

36. 3-oxoacyl-[acyl-carrier-protein] reductase (n-C16:1), EC 1.1.1.100
   3-oxo-cis-palm-9-eoyl-[acyl-carrier protein] + H+ + NADPH => (R)-3-hydroxy-cis-palm-9-eoyl-[acyl-carrier protein] + NADP+  (cytosol)
   Genes: WP_092049241.1 or WP_092050548.1 or WP_092052127.1 or WP_092052948.1

37. 3-hydroxyacyl-[acyl-carrier-protein] dehydratase (n-C16:1), EC 4.2.1.61
   (R)-3-hydroxy-cis-palm-9-eoyl-[acyl-carrier protein] => H2O + Trans-3-cis-9-palmitoleoyl-[acyl-carrier protein]  (cytosol)
   Genes: WP_092049237.1 or WP_092050074.1 or WP_092050177.1

38. Enoyl-[acyl-carrier-protein] reductase (NADH) (n-C16:1), EC 1.3.1.9
   H+ + NADH + Trans-3-cis-9-palmitoleoyl-[acyl-carrier protein] => Cis-hexadec-9-enoyl-[acyl-carrier protein] (n-C16:1) + NAD+  (cytosol)
   Genes: WP_092047982.1 or WP_092053284.1

39. 3-oxoacyl-[acyl-carrier-protein] synthase (n-C18:1), EC 2.3.1.179
   H+ + Cis-hexadec-9-enoyl-[acyl-carrier protein] (n-C16:1) + Malonyl-[acyl-carrier protein] => 3-oxo-cis-vacc-11-enoyl-[acyl-carrier protein] + Acyl carrier protein + CO2  (cytosol)
   Genes: WP_092050352.1 or WP_092053702.1

40. 3-oxoacyl-[acyl-carrier-protein] reductase (n-C18:1), EC 1.1.1.100
   3-oxo-cis-vacc-11-enoyl-[acyl-carrier protein] + H+ + NADPH => (R)-3-hydroxy-cis-vacc-11-enoyl-[acyl-carrier protein] + NADP+  (cytosol)
   Genes: WP_092049241.1 or WP_092050548.1 or WP_092052127.1 or WP_092052948.1

41. 3-hydroxyacyl-[acyl-carrier-protein] dehydratase (n-C18:1), EC 4.2.1.61
   (R)-3-hydroxy-cis-vacc-11-enoyl-[acyl-carrier protein] => H2O + Trans-3-cis-11-vacceoyl-[acyl-carrier protein]  (cytosol)
   Genes: WP_092049237.1 or WP_092050074.1 or WP_092050177.1

42. Enoyl-[acyl-carrier-protein] reductase (NADH) (n-C18:1), EC 1.3.1.9
   H+ + NADH + Trans-3-cis-11-vacceoyl-[acyl-carrier protein] => NAD+ + Cis-octadec-11-enoyl-[acyl-carrier protein] (n-C18:1)  (cytosol)
   Genes: WP_092047982.1 or WP_092053284.1

43. Enoyl-[acyl-carrier-protein] reductase (NADPH) (n-C18:1), EC 1.3.1.10
   H+ + NADPH + Trans-3-cis-11-vacceoyl-[acyl-carrier protein] => NADP+ + Cis-octadec-11-enoyl-[acyl-carrier protein] (n-C18:1)  (cytosol)
   Genes: WP_092053284.1

44. Acyl-[acyl-carrier-protein] synthetase  (n-C16:0), EC 6.2.1.20
   Acyl carrier protein + ATP + Hexadecanoate (n-C16:0) => AMP + Palmitoyl-ACP (n-C16:0ACP) + Diphosphate  (cytosol)
   Genes: WP_092051535.1

45. Acyl-[acyl-carrier-protein] synthetase  (n-C16:1)
   Acyl carrier protein + ATP + Hexadecenoate (n-C16:1) => AMP + Cis-hexadec-9-enoyl-[acyl-carrier protein] (n-C16:1) + Diphosphate  (cytosol)
   Genes: WP_092051535.1

46. Acyl-[acyl-carrier-protein] synthetase  (n-C18:1)
   Acyl carrier protein + ATP + Octadecenoate (n-C18:1) => AMP + Cis-octadec-11-enoyl-[acyl-carrier protein] (n-C18:1) + Diphosphate  (cytosol)
   Genes: WP_092051535.1

47. Acyl-[acyl-carrier-protein] synthetase  (n-C18:0), EC 6.2.1.20
   Acyl carrier protein + ATP + Octadecanoate (n-C18:0) => AMP + Octadecanoyl-ACP (n-C18:0ACP) + Diphosphate  (cytosol)
   Genes: WP_092051535.1

48. Acyl-[acyl-carrier-protein] synthetase  (n-C12:0), EC 6.2.1.
   Acyl carrier protein + ATP + Dodecanoate (n-C12:0) => AMP + Dodecanoyl-ACP (n-C12:0ACP) + Diphosphate  (cytosol)
   Genes: WP_092051535.1

49. Acyl-[acyl-carrier-protein] synthetase  (n-C10:0), EC 6.2.1.20
   Acyl carrier protein + ATP + Decanoate (n-C10:0) => AMP + Decanoyl-ACP (n-C10:0ACP) + Diphosphate  (cytosol)
   Genes: WP_092051535.1

50. Acyl-[acyl-carrier-protein] synthetase  (n-C8:0), EC 6.2.1.
   Acyl carrier protein + ATP + Octanoate (n-C8:0) => AMP + Octanoyl-ACP (n-C8:0ACP) + Diphosphate  (cytosol)
   Genes: WP_092051535.1

51. Enoyl-[acyl-carrier-protein] reductase (NADPH) (n-C16:1), EC 1.3.1.10
   H+ + NADPH + Trans-3-cis-9-palmitoleoyl-[acyl-carrier protein] => Cis-hexadec-9-enoyl-[acyl-carrier protein] (n-C16:1) + NADP+  (cytosol)
   Genes: WP_092053284.1

52. Enoyl-[acyl-carrier-protein] reductase (NADPH) (n-C16:0), EC 1.3.1.10
   H+ + NADPH + Trans-Hexadec-2-enoyl-[acyl-carrier protein] => NADP+ + Palmitoyl-ACP (n-C16:0ACP)  (cytosol)
   Genes: WP_092053284.1

53. Enoyl-[acyl-carrier-protein] reductase (NADPH) (n-C14:0), EC 2.3.1.86
   H+ + NADPH + Trans-Tetradec-2-enoyl-[acyl-carrier protein] => Myristoyl-ACP (n-C14:0ACP) + NADP+  (cytosol)
   Genes: WP_092053284.1

54. Enoyl-[acyl-carrier-protein] reductase (NADPH) (n-C12:0), EC 2.3.1.86
   H+ + NADPH + Trans-Dodec-2-enoyl-[acyl-carrier protein] => Dodecanoyl-ACP (n-C12:0ACP) + NADP+  (cytosol)
   Genes: WP_092053284.1

55. Enoyl-[acyl-carrier-protein] reductase (NADPH) (n-C10:0), EC 2.3.1.86
   H+ + NADPH + Trans-Dec-2-enoyl-[acyl-carrier protein] => Decanoyl-ACP (n-C10:0ACP) + NADP+  (cytosol)
   Genes: WP_092053284.1

56. Trans-2-decenoyl-ACP isomerase
   Trans-Dec-2-enoyl-[acyl-carrier protein] <=> Cis-dec-3-enoyl-[acyl-carrier protein] (n-C10:1)  (cytosol)
   Genes: WP_092050074.1

57. 3-oxoacyl-[acyl-carrier-protein] synthase (n-C12:1), EC 2.3.1.41
   Cis-dec-3-enoyl-[acyl-carrier protein] (n-C10:1) + H+ + Malonyl-[acyl-carrier protein] => 3-oxo-cis-dodec-5-enoyl-[acyl-carrier protein] + Acyl carrier protein + CO2  (cytosol)
   Genes: WP_092050352.1 or WP_092053702.1

58. 3-oxoacyl-[acyl-carrier-protein] reductase (n-C12:1), EC 1.1.1.100
   3-oxo-cis-dodec-5-enoyl-[acyl-carrier protein] + H+ + NADPH => (R)-3-hydroxy-cis-dodec-5-enoyl-[acyl-carrier protein] + NADP+  (cytosol)
   Genes: WP_092049241.1 or WP_092050548.1 or WP_092052127.1 or WP_092052948.1

59. 3-hydroxyacyl-[acyl-carrier-protein] dehydratase (n-C12:1), EC 4.2.1.61
   (R)-3-hydroxy-cis-dodec-5-enoyl-[acyl-carrier protein] => H2O + Trans-3-cis-5-dodecenoyl-[acyl-carrier protein]  (cytosol)
   Genes: WP_092049237.1 or WP_092050074.1 or WP_092050177.1

60. Enoyl-[acyl-carrier-protein] reductase (NADH) (n-C12:1), EC 1.3.1.9
   H+ + NADH + Trans-3-cis-5-dodecenoyl-[acyl-carrier protein] => Cis-dodec-5-enoyl-[acyl-carrier protein] (n-C12:1) + NAD+  (cytosol)
   Genes: WP_092047982.1 or WP_092053284.1

61. 3-oxoacyl-[acyl-carrier-protein] synthase (n-C14:1), EC 2.3.1.41
   Cis-dodec-5-enoyl-[acyl-carrier protein] (n-C12:1) + H+ + Malonyl-[acyl-carrier protein] => 3-oxo-cis-myristol-7-eoyl-[acyl-carrier protein] + Acyl carrier protein + CO2  (cytosol)
   Genes: WP_092050352.1 or WP_092053702.1

62. 3-oxoacyl-[acyl-carrier-protein] reductase (n-C14:1), EC 1.1.1.100
   3-oxo-cis-myristol-7-eoyl-[acyl-carrier protein] + H+ + NADPH => (R)-3-hydroxy-cis-myristol-7-eoyl-[acyl-carrier protein] + NADP+  (cytosol)
   Genes: WP_092049241.1 or WP_092050548.1 or WP_092052127.1 or WP_092052948.1

63. 3-hydroxyacyl-[acyl-carrier-protein] dehydratase (n-C14:1), EC 4.2.1.61
   (R)-3-hydroxy-cis-myristol-7-eoyl-[acyl-carrier protein] => H2O + Trans-3-cis-7-myristoleoyl-[acyl-carrier protein]  (cytosol)
   Genes: WP_092049237.1 or WP_092050074.1 or WP_092050177.1

64. Enoyl-[acyl-carrier-protein] reductase (NADH) (n-C14:1), EC 1.3.1.9
   H+ + NADH + Trans-3-cis-7-myristoleoyl-[acyl-carrier protein] => NAD+ + Cis-tetradec-7-enoyl-[acyl-carrier protein] (n-C14:1)  (cytosol)
   Genes: WP_092047982.1 or WP_092053284.1

65. Enoyl-[acyl-carrier-protein] reductase (NADPH) (n-C14:1), EC 1.3.1.10
   H+ + NADPH + Trans-3-cis-7-myristoleoyl-[acyl-carrier protein] => NADP+ + Cis-tetradec-7-enoyl-[acyl-carrier protein] (n-C14:1)  (cytosol)
   Genes: WP_092053284.1

66. Enoyl-[acyl-carrier-protein] reductase (NADPH) (n-C12:1), EC 1.3.1.10
   H+ + NADPH + Trans-3-cis-5-dodecenoyl-[acyl-carrier protein] => Cis-dodec-5-enoyl-[acyl-carrier protein] (n-C12:1) + NADP+  (cytosol)
   Genes: WP_092053284.1

67. Enoyl-[acyl-carrier-protein] reductase (NADPH) (n-C8:0), EC 2.3.1.86
   H+ + NADPH + Trans-Oct-2-enoyl-[acyl-carrier protein] => NADP+ + Octanoyl-ACP (n-C8:0ACP)  (cytosol)
   Genes: WP_092053284.1

68. Enoyl-[acyl-carrier-protein] reductase (NADPH) (n-C6:0), EC 2.3.1.86
   H+ + NADPH + Trans-Hex-2-enoyl-[acyl-carrier protein] => Hexanoyl-ACP (n-C6:0ACP) + NADP+  (cytosol)
   Genes: WP_092053284.1

69. Enoyl-[acyl-carrier-protein] reductase (NADPH) (n-C4:0), EC 2.3.1.86
   But-2-enoyl-[acyl-carrier protein] + H+ + NADPH => Butyryl-ACP (n-C4:0ACP) + NADP+  (cytosol)
   Genes: WP_092053284.1

70. D-alanine-D-alanine ligase (reversible), EC 6.3.2.4
   2 D-Alanine + ATP <=> ADP + D-Alanyl-D-alanine + H+ + Phosphate  (cytosol)
   Genes: WP_092047902.1

71. UDP-N-acetylmuramoyl-L-alanyl-D-glutamyl-meso-2,6-diaminopimeloyl-D-alanyl-D-alanine synthetase, EC 6.3.2.10
   D-Alanyl-D-alanine + ATP + UDP-N-acetylmuramoyl-L-alanyl-D-gamma-glutamyl-meso-2,6-diaminopimelate => ADP + H+ + Phosphate + UDP-N-acetylmuramoyl-L-alanyl-D-glutamyl-meso-2,6-diaminopimeloyl-D-alanyl-D-alanine  (cytosol)
   Genes: WP_092057129.1

72. Phospho-N-acetylmuramoyl-pentapeptide-transferase (meso-2,6-diaminopimelate), EC 2.7.8.13
   Undecaprenyl phosphate + UDP-N-acetylmuramoyl-L-alanyl-D-glutamyl-meso-2,6-diaminopimeloyl-D-alanyl-D-alanine => Undecaprenyl-diphospho-N-acetylmuramoyl-L-alanyl-D-glutamyl-meso-2,6-diaminopimeloyl-D-alanyl-D-alanine + UMP  (cytosol)
   Genes: WP_092057131.1

73. UDP-N-acetylglucosamine-N-acetylmuramyl-(pentapeptide)pyrophosphoryl-undecaprenol N-acetylglucosamine transferase, EC 2.4.1.227
   UDP-N-acetyl-D-glucosamine + Undecaprenyl-diphospho-N-acetylmuramoyl-L-alanyl-D-glutamyl-meso-2,6-diaminopimeloyl-D-alanyl-D-alanine => H+ + Undecaprenyl-diphospho-N-acetylmuramoyl-(N-acetylglucosamine)-L-ala-D-glu-meso-2,6-diaminopimeloyl-D-ala-D-ala + UDP  (cytosol)
   Genes: WP_092046919.1

74. Fatty-acid-CoA thioesterase (decanoate), EC 3.1.2.2
   Decanoyl-CoA (n-C10:0CoA) + H2O => CoA + Decanoate (n-C10:0) + H+  (cytosol)

75. Fatty-acid-CoA thioesterase (octanoate)
   H2O + Octanoyl-CoA (n-C8:0CoA) => CoA + H+ + Octanoate (n-C8:0)  (cytosol)

76. Fatty-acid-CoA ligase (dodecanoate transport via vectoral Co-A coupling)
   ATP [cytosol] + CoA [cytosol] + Dodecanoate (n-C12:0) [periplasm] + H+ [periplasm] => AMP [cytosol] + Dodecanoyl-CoA (n-C12:0CoA) [cytosol] + H+ [cytosol] + Diphosphate [cytosol]
   Genes: WP_092051428.1

77. Fatty-acid-CoA thioesterase (dodecanoate), EC 3.1.2.2
   Dodecanoyl-CoA (n-C12:0CoA) + H2O => CoA + Dodecanoate (n-C12:0) + H+  (cytosol)

78. Fatty-acid-CoA ligase (tetradecanoate transport via vectoral Co-A coupling)
   ATP [cytosol] + CoA [cytosol] + H+ [periplasm] + Tetradecanoate (n-C14:0) [periplasm] => AMP [cytosol] + H+ [cytosol] + Diphosphate [cytosol] + Tetradecanoyl-CoA (n-C14:0CoA) [cytosol]
   Genes: WP_092051428.1

79. Fatty-acid-CoA thioesterase (tetradecanoate), EC 3.1.2.2
   H2O + Tetradecanoyl-CoA (n-C14:0CoA) => CoA + H+ + Tetradecanoate (n-C14:0)  (cytosol)

80. Fatty-acid-CoA ligase (tetradecenoate transport via vectoral Co-A coupling)
   ATP [cytosol] + CoA [cytosol] + H+ [periplasm] + Tetradecenoate (n-C14:1) [periplasm] => AMP [cytosol] + H+ [cytosol] + Diphosphate [cytosol] + Tetradecenoyl-CoA (n-C14:1CoA) [cytosol]
   Genes: WP_092051428.1

81. Fatty-acid-CoA thioesterase (tetradecenoate)
   H2O + Tetradecenoyl-CoA (n-C14:1CoA) => CoA + H+ + Tetradecenoate (n-C14:1)  (cytosol)

82. Fatty-acid-CoA ligase (hexadecanoate transport via vectoral Co-A coupling)
   ATP [cytosol] + CoA [cytosol] + H+ [periplasm] + Hexadecanoate (n-C16:0) [periplasm] => AMP [cytosol] + H+ [cytosol] + Palmitoyl-CoA (n-C16:0CoA) [cytosol] + Diphosphate [cytosol]
   Genes: WP_092051428.1

83. Fatty-acid-CoA ligase (hexadecenoate transport via vectoral Co-A coupling)
   ATP [cytosol] + CoA [cytosol] + H+ [periplasm] + Hexadecenoate (n-C16:1) [periplasm] => AMP [cytosol] + H+ [cytosol] + Hexadecenoyl-CoA (n-C16:1CoA) [cytosol] + Diphosphate [cytosol]
   Genes: WP_092051428.1

84. Fatty-acid-CoA thioesterase (hexadecenoate)
   H2O + Hexadecenoyl-CoA (n-C16:1CoA) => CoA + H+ + Hexadecenoate (n-C16:1)  (cytosol)

85. Fatty-acid-CoA ligase (octadecanoate transport via vectoral Co-A coupling)
   ATP [cytosol] + CoA [cytosol] + H+ [periplasm] + Octadecanoate (n-C18:0) [periplasm] => AMP [cytosol] + H+ [cytosol] + Diphosphate [cytosol] + Stearoyl-CoA (n-C18:0CoA) [cytosol]
   Genes: WP_092051428.1

86. Fatty-acid-CoA thioesterase (octadecanoate), EC 3.1.2.2
   H2O + Stearoyl-CoA (n-C18:0CoA) => CoA + H+ + Octadecanoate (n-C18:0)  (cytosol)

87. Fatty-acid-CoA ligase (octadecenoate transport via vectoral Co-A coupling)
   ATP [cytosol] + CoA [cytosol] + H+ [periplasm] + Octadecenoate (n-C18:1) [periplasm] => AMP [cytosol] + H+ [cytosol] + Octadecenoyl-CoA (n-C18:1CoA) [cytosol] + Diphosphate [cytosol]
   Genes: WP_092051428.1

88. Fatty-acid-CoA ligase (hexanoate transport via vectoral Co-A coupling)
   ATP [cytosol] + CoA [cytosol] + H+ [periplasm] + Hexanoate (n-C6:0) [periplasm] => AMP [cytosol] + H+ [cytosol] + Hexanoyl-CoA (n-C6:0CoA) [cytosol] + Diphosphate [cytosol]
   Genes: WP_092051428.1

89. Glucosamine-1-phosphate N-acetyltransferase, EC 2.3.1.157
   Acetyl-CoA + D-Glucosamine 1-phosphate => N-Acetyl-D-glucosamine 1-phosphate + CoA + H+  (cytosol)
   Genes: WP_092051920.1

90. UDP-N-acetylglucosamine diphosphorylase, EC 2.7.7.23
   N-Acetyl-D-glucosamine 1-phosphate + H+ + UTP => Diphosphate + UDP-N-acetyl-D-glucosamine  (cytosol)
   Genes: WP_092051920.1

91. UDP-N-acetylglucosamine 1-carboxyvinyltransferase, EC 2.5.1.7
   Phosphoenolpyruvate + UDP-N-acetyl-D-glucosamine => Phosphate + UDP-N-acetyl-3-O-(1-carboxyvinyl)-D-glucosamine  (cytosol)
   Genes: WP_092047025.1

92. UDP-N-acetylenolpyruvoylglucosamine reductase, EC 1.3.1.98
   H+ + NADPH + UDP-N-acetyl-3-O-(1-carboxyvinyl)-D-glucosamine => NADP+ + UDP-N-acetylmuramate  (cytosol)
   Genes: WP_092049523.1

93. UDP-N-acetylmuramoyl-L-alanine synthetase, EC 6.3.2.8
   L-Alanine + ATP + UDP-N-acetylmuramate => ADP + H+ + Phosphate + UDP-N-acetylmuramoyl-L-alanine  (cytosol)
   Genes: WP_092049520.1

94. UDP-N-acetylmuramoyl-L-alanyl-D-glutamate synthetase, EC 6.3.2.9
   ATP + D-Glutamate + UDP-N-acetylmuramoyl-L-alanine => ADP + H+ + Phosphate + UDP-N-acetylmuramoyl-L-alanyl-D-glutamate  (cytosol)
   Genes: WP_092056924.1

95. UDP-N-acetylmuramoyl-L-alanyl-D-glutamyl-meso-2,6-diaminopimelate synthetase, EC 6.3.2.13
   Meso-2,6-Diaminoheptanedioate + ATP + UDP-N-acetylmuramoyl-L-alanyl-D-glutamate => ADP + H+ + Phosphate + UDP-N-acetylmuramoyl-L-alanyl-D-gamma-glutamyl-meso-2,6-diaminopimelate  (cytosol)
   Genes: WP_092057127.1

96. Alpha-D-glucose cytidylyltransferase, EC 2.7.7.33
   CTP + D-Glucose 1-phosphate + H+ <=> Diphosphate + CDP-glucose  (cytosol)

97. CDP glucose 4 6 dehydratase, EC 4.2.1.45
   CDP-glucose => H2O + CDP-4-dehydro-6-deoxy-D-glucose  (cytosol)

98. CDP 4 dehydro 6 deoxyglucose reductase
   H+ + NADH + CDP-4-dehydro-6-deoxy-D-glucose => H2O + NAD+ + CDP-4-dehydro-3-6-dideoxy-D-glucose  (cytosol)

99. CDP abequose synthase
   H+ + NADH + CDP-4-dehydro-3-6-dideoxy-D-glucose => NAD+ + CDP-abequose  (cytosol)

100. Glucose-1-phosphate thymidylyltransferase, EC 2.7.7.24
   DTTP + D-Glucose 1-phosphate + H+ => DTDPglucose + Diphosphate  (cytosol)
   Genes: WP_092048042.1

101. DTDPglucose 4,6-dehydratase, EC 4.2.1.46
   DTDPglucose => DTDP-4-dehydro-6-deoxy-D-glucose + H2O  (cytosol)
   Genes: WP_092047794.1 or WP_092047885.1 or WP_092048709.1

102. DTDP-4-dehydrorhamnose 3,5-epimerase, EC 5.1.3.13
   DTDP-4-dehydro-6-deoxy-D-glucose => DTDP-4-dehydro-6-deoxy-L-mannose  (cytosol)
   Genes: WP_092048495.1

103. DTDP-4-dehydrorhamnose reductase, EC 1.1.1.133
   DTDP-4-dehydro-6-deoxy-L-mannose + H+ + NADPH => DTDP-L-rhamnose + NADP+  (cytosol)
   Genes: WP_092050109.1

104. Glutamine-fructose-6-phosphate transaminase, EC 2.6.1.16
   D-Fructose 6-phosphate + L-Glutamine => D-Glucosamine 6-phosphate + L-Glutamate  (cytosol)
   Genes: WP_092048961.1

105. Phosphoglucosamine mutase, EC 5.4.2.10
   D-Glucosamine 1-phosphate <=> D-Glucosamine 6-phosphate  (cytosol)

106. Myo-inositol 1-phosphatase, EC 3.1.3.25
   H2O + 1D-myo-Inositol 1-phosphate => Myo-Inositol + Phosphate  (cytosol)
   Genes: WP_092046598.1

107. O-antigen Acetyl-Transferase
   Acetyl-CoA + Undecaprenyl diphosphate galactose-rhamnose-mannose-abequose => CoA + Undecaprenyl diphosphate galactose-rhamnose-mannose-abequose-acetyl  (cytosol)

108. Undecaprenyl-diphosphatase
   H2O + Undecaprenyl diphosphate => H+ + Phosphate + Undecaprenyl phosphate  (cytosol)
   Genes: WP_092047734.1

109. Undecaprenyl phosphate 4-amino-4-deoxy L-arabinose synthase
   Undecaprenyl phosphate + Uridine 5''-diphospho-{beta}-4-deoxy-4-amino-L-arabinose => Undecaprenyl phosphate-4-amino-4-deoxy-L-arabinose + UDP  (cytosol)
   Genes: WP_092048294.1

110. Undecaprenyl-diphosphatase (periplasm)
   H2O + Undecaprenyl diphosphate => H+ + Phosphate + Undecaprenyl phosphate  (extracellular space)
   Genes: WP_092047734.1

111. UDPglucose 6-dehydrogenase, EC 1.1.1.22
   H2O + 2 NAD+ + UDPglucose => 3 H+ + 2 NADH + UDP-D-glucuronate  (cytosol)
   Genes: WP_092046663.1 or WP_092048212.1

112. GDP-mannose phyrophosphatase, EC 3.6.1.21
   GDP-D-mannose + H2O => GMP + 2 H+ + D-Mannose 1-phosphate  (cytosol)
   Genes: WP_092047945.1

113. Mannose-1-phosphate guanylyltransferase (GDP), EC 2.7.7.22
   GDP + H+ + D-Mannose 1-phosphate => GDP-D-mannose + Phosphate  (cytosol)
   Genes: WP_092048827.1